A KEGG organism pathway
Organism: Streptomyces mirabilis (Prokaryotes > Bacteria > Actinomycetota > Streptomyces)
Derived from the reference map by orthology, which does not show that the pathway is active here.
Only part of this genome's gene assignments is listed here.

Reactions
- Malonyl-CoA => 3,5,7,9,11,13,15-Heptaoxo-hexadecanoyl-[acp]. 8 Malonyl-CoA + Acyl-carrier protein <=> 3,5,7,9,11,13,15-Heptaoxo-hexadecanoyl-[acp] + 8 CO2 + 8 CoA (R09258, EC 2.3.1.-). Catalysed by minimal PKS ketosynthase (KS/KS alpha): SMIR_18360; minimal PKS chain-length factor (CLF/KS beta): SMIR_18355; minimal PKS acyl carrier protein: SMIR_18350.
- 3,5,7,9,11,13,15-Heptaoxo-hexadecanoyl-[acp] <=> 7,9,12-Octaketide intermediate 1 (R09259). Catalysed by minimal PKS ketosynthase (KS/KS alpha): SMIR_18360; minimal PKS chain-length factor (CLF/KS beta): SMIR_18355; minimal PKS acyl carrier protein: SMIR_18350.
- 7,9,12-Octaketide intermediate 1 => 7,9,12-Octaketide intermediate 2. 7,9,12-Octaketide intermediate 1 + NADPH + H+ <=> 7,9,12-Octaketide intermediate 2 + NADP+ (R09262, EC 1.1.1.-). Catalysed by ketoreductase: fabG (SMIR_18345).
- Malonamoyl-[acyl-carrier protein] + Malonyl-CoA => 18-Carbamoyl-3,5,7,9,11,13,15,17-octaoxooctadecanoyl-[acp]. Malonamoyl-[acyl-carrier protein] + 8 Malonyl-CoA <=> 18-Carbamoyl-3,5,7,9,11,13,15,17-octaoxooctadecanoyl-[acp] + 8 CO2 + 8 CoA (R11516, EC 2.3.1.260). Catalysed by minimal PKS ketosynthase (KS/KS alpha): SMIR_18360; minimal PKS chain-length factor (CLF/KS beta): SMIR_18355; minimal PKS acyl carrier protein: SMIR_18350.
- 18-Carbamoyl-3,5,7,9,11,13,15,17-octaoxooctadecanoyl-[acp] => C-9 Reduced nonaketamide. 18-Carbamoyl-3,5,7,9,11,13,15,17-octaoxooctadecanoyl-[acp] + NADPH + H+ <=> C-9 Reduced nonaketamide + NADP+ (R06642, EC 1.1.1.-). Catalysed by ketoreductase: fabG.
- Malonyl-CoA => 3,5,7,9,11,13,15,17,19-Nonaoxo-eicosanoyl-[acp]. 10 Malonyl-CoA + Acyl-carrier protein <=> 3,5,7,9,11,13,15,17,19-Nonaoxo-eicosanoyl-[acp] + 10 CO2 + 10 CoA (R06643, EC 2.3.1.235, 2.3.1.-). Catalysed by minimal PKS ketosynthase (KS/KS alpha): SMIR_18360; minimal PKS chain-length factor (CLF/KS beta): SMIR_18355; minimal PKS acyl carrier protein: SMIR_18350.
- 7,9,12-Decaketide intermediate 1 => 7,9,12-Decaketide intermediate 2. 7,9,12-Decaketide intermediate 1 + NADPH + H+ <=> 7,9,12-Decaketide intermediate 2 + NADP+ (R09263, EC 1.1.1.-). Catalysed by ketoreductase: fabG.
- Acetyl-CoA + Malonyl-CoA => 3,5,7,9,11,13,15-Heptaoxo-hexadecanoyl-[acp]. Acetyl-CoA + 7 Malonyl-CoA + Acyl-carrier protein <=> 3,5,7,9,11,13,15-Heptaoxo-hexadecanoyl-[acp] + 7 CO2 + 7 CoA (R06635, EC 2.3.1.-). Catalysed by minimal PKS ketosynthase (KS/KS alpha): SMIR_18360; minimal PKS chain-length factor (CLF/KS beta): SMIR_18355; minimal PKS acyl carrier protein: SMIR_18350.
- Butanoyl-CoA + Malonyl-CoA => 3,5,7,9,11,13,15-Heptaoxo-octadecanoyl-[acp]. Butanoyl-CoA + 7 Malonyl-CoA + Acyl-carrier protein <=> 3,5,7,9,11,13,15-Heptaoxo-octadecanoyl-[acp] + 7 CO2 + 7 CoA (R06637, EC 2.3.1.-). Catalysed by minimal PKS ketosynthase (KS/KS alpha): SMIR_18360; minimal PKS chain-length factor (CLF/KS beta): SMIR_18355; minimal PKS acyl carrier protein: SMIR_18350.
- Malonyl-CoA + Propanoyl-CoA => 3,5,7,9,11,13,15,17,19-Nonaoxo-henicosanoyl-[acp]. Propanoyl-CoA + 9 Malonyl-CoA + Acyl-carrier protein <=> 3,5,7,9,11,13,15,17,19-Nonaoxo-henicosanoyl-[acp] + 9 CO2 + 9 CoA (R06644, EC 2.3.1.-). Catalysed by minimal PKS ketosynthase (KS/KS alpha): SMIR_18360; minimal PKS chain-length factor (CLF/KS beta): SMIR_18355; minimal PKS acyl carrier protein: SMIR_18350.
- Links 7,9,12-Decaketide intermediate 4 and 7,9,12-Decaketide intermediate 5. 7,9,12-Decaketide intermediate 4 + NADPH + H+ <=> 7,9,12-Decaketide intermediate 5 + NADP+ (R09264, EC 1.1.1.-). Catalysed by ketoreductase: fabG.
- Butanoyl-CoA + Malonyl-CoA => 3,5,7,9,11,13,15,17,19-Nonaoxo-docosanoyl-[acp]. Butanoyl-CoA + 9 Malonyl-CoA + Acyl-carrier protein <=> 3,5,7,9,11,13,15,17,19-Nonaoxo-docosanoyl-[acp] + 9 CO2 + 9 CoA (R06645, EC 2.3.1.-). Catalysed by minimal PKS ketosynthase (KS/KS alpha): SMIR_18360; minimal PKS chain-length factor (CLF/KS beta): SMIR_18355; minimal PKS acyl carrier protein: SMIR_18350.

Name of this pathway: Biosynthesis of type II polyketide backbone - Streptomyces mirabilis
KEGG pathway smib01056
Class: Metabolism > Metabolism of terpenoids and polyketides
